Organism: Medicago truncatula
Source: MapMan bin assignment (PLAZA 5.0)

Genes assigned to this bin (5):
Medtr2g031760, Medtr2g031960, Medtr2g064300, Medtr7g053520, Medtr8g076780

MapMan bin: Protein biosynthesis > organelle machinery > mitochondrial ribosome > large ribosomal subunit proteome > component mtRPL7/L12
Identifier: 17.7.1.1.8
Parent bin: Protein biosynthesis > organelle machinery > mitochondrial ribosome > large ribosomal subunit proteome
